Organism: Capsella rubella
Source: PlantRegMap
Method: promoter motif matches that lie in conserved elements or pass the FunTFBS conservation filter

Targets with a functional binding site (FunTFBS) (50):
Carubv10000802m.g Carubv10007372m.g Carubv10007797m.g Carubv10027166m.g Carubv10023344m.g Carubv10026028m.g Carubv10018464m.g Carubv10009740m.g Carubv10008466m.g Carubv10015464m.g Carubv10024882m.g Carubv10013961m.g Carubv10021419m.g Carubv10018770m.g Carubv10015723m.g Carubv10006360m.g Carubv10009267m.g Carubv10015544m.g Carubv10017545m.g Carubv10016298m.g Carubv10016984m.g Carubv10003976m.g Carubv10010389m.g Carubv10010233m.g Carubv10008871m.g
Carubv10021114m.g Carubv10018852m.g Carubv10007056m.g Carubv10012320m.g Carubv10018591m.g Carubv10027856m.g Carubv10008859m.g Carubv10011824m.g Carubv10022547m.g Carubv10018201m.g Carubv10004757m.g Carubv10010472m.g Carubv10019837m.g Carubv10019308m.g Carubv10001331m.g Carubv10007634m.g Carubv10021451m.g Carubv10007900m.g Carubv10021871m.g Carubv10004108m.g Carubv10024713m.g Carubv10021369m.g Carubv10020786m.g Carubv10012498m.g Carubv10008263m.g

Targets with a motif in a conserved element (193):
Carubv10000071m.g, Carubv10000122m.g, Carubv10000137m.g, Carubv10000331m.g, Carubv10001004m.g, Carubv10001052m.g, Carubv10001212m.g, Carubv10001234m.g, Carubv10001294m.g, Carubv10001305m.g, Carubv10001340m.g, Carubv10001480m.g, Carubv10001679m.g, Carubv10001826m.g, Carubv10001835m.g, Carubv10001925m.g, Carubv10002315m.g, Carubv10002328m.g, Carubv10002467m.g, Carubv10002490m.g, Carubv10002634m.g, Carubv10002828m.g, Carubv10002876m.g, Carubv10002880m.g, Carubv10002920m.g,
Carubv10003049m.g, Carubv10003068m.g, Carubv10003087m.g, Carubv10003100m.g, Carubv10003178m.g, Carubv10003237m.g, Carubv10003253m.g, Carubv10003306m.g, Carubv10003470m.g, Carubv10003471m.g, Carubv10003484m.g, Carubv10003711m.g, Carubv10003931m.g, Carubv10004123m.g, Carubv10004255m.g, Carubv10004473m.g, Carubv10004505m.g, Carubv10004544m.g, Carubv10004759m.g, Carubv10004770m.g, Carubv10004783m.g, Carubv10004794m.g, Carubv10005853m.g, Carubv10006724m.g, Carubv10006889m.g,
Carubv10006908m.g, Carubv10006910m.g, Carubv10007020m.g, Carubv10007096m.g, Carubv10007117m.g, Carubv10007127m.g, Carubv10007217m.g, Carubv10007314m.g, Carubv10007448m.g, Carubv10007561m.g, Carubv10007650m.g, Carubv10007669m.g, Carubv10007940m.g, Carubv10008078m.g, Carubv10008083m.g, Carubv10008247m.g, Carubv10008275m.g, Carubv10008427m.g, Carubv10008742m.g, Carubv10008767m.g, Carubv10008782m.g, Carubv10009195m.g, Carubv10009486m.g, Carubv10009558m.g, Carubv10009620m.g,
Carubv10009664m.g, Carubv10009806m.g, Carubv10009914m.g, Carubv10009925m.g, Carubv10010010m.g, Carubv10010052m.g, Carubv10010201m.g, Carubv10010681m.g, Carubv10011224m.g, Carubv10011254m.g, Carubv10011602m.g, Carubv10011710m.g, Carubv10011929m.g, Carubv10011976m.g, Carubv10012046m.g, Carubv10012267m.g, Carubv10012555m.g, Carubv10013145m.g, Carubv10013424m.g, Carubv10013541m.g, Carubv10013654m.g, Carubv10013850m.g, Carubv10014518m.g, Carubv10014782m.g, Carubv10014853m.g,
Carubv10014920m.g, Carubv10014938m.g, Carubv10014979m.g, Carubv10015022m.g, Carubv10015062m.g, Carubv10015141m.g, Carubv10015149m.g, Carubv10015206m.g, Carubv10015426m.g, Carubv10015462m.g, Carubv10015516m.g, Carubv10015517m.g, Carubv10015812m.g, Carubv10015868m.g, Carubv10015995m.g, Carubv10016091m.g, Carubv10016140m.g, Carubv10016188m.g, Carubv10016337m.g, Carubv10016520m.g, Carubv10016799m.g, Carubv10016843m.g, Carubv10016874m.g, Carubv10016900m.g, Carubv10017046m.g,
Carubv10017236m.g, Carubv10017244m.g, Carubv10017502m.g, Carubv10017713m.g, Carubv10017718m.g, Carubv10017741m.g, Carubv10017787m.g, Carubv10017902m.g, Carubv10018474m.g, Carubv10018586m.g, Carubv10018790m.g, Carubv10018902m.g, Carubv10019137m.g, Carubv10019296m.g, Carubv10019353m.g, Carubv10019368m.g, Carubv10019534m.g, Carubv10019663m.g, Carubv10019749m.g, Carubv10019891m.g, Carubv10020141m.g, Carubv10020371m.g, Carubv10020386m.g, Carubv10020438m.g, Carubv10020530m.g,
Carubv10020561m.g, Carubv10020733m.g, Carubv10021048m.g, Carubv10021098m.g, Carubv10021262m.g, Carubv10021529m.g, Carubv10022004m.g, Carubv10022108m.g, Carubv10022225m.g, Carubv10022752m.g, Carubv10022887m.g, Carubv10023066m.g, Carubv10023194m.g, Carubv10023406m.g, Carubv10023510m.g, Carubv10023860m.g, Carubv10024041m.g, Carubv10024206m.g, Carubv10024272m.g, Carubv10024520m.g, Carubv10024630m.g, Carubv10024730m.g, Carubv10024782m.g, Carubv10025026m.g, Carubv10025047m.g,
Carubv10025262m.g, Carubv10025289m.g, Carubv10025334m.g, Carubv10025361m.g, Carubv10025451m.g, Carubv10025591m.g, Carubv10025779m.g, Carubv10026589m.g, Carubv10026674m.g, Carubv10027036m.g, Carubv10027536m.g, Carubv10027635m.g, Carubv10027825m.g, Carubv10028114m.g, Carubv10028273m.g, Carubv10028358m.g, Carubv10028484m.g, Carubv10028530m.g

Regulon: Carubv10017916m.g targets
